CTP biosynthesis via salvage pathway in Akanthomyces lecanii RCEF 1005

Class: Pyrimidine metabolism. Proteins placed by automatic annotation (unreviewed entries).

Sub-pathway: CTP from cytidine
Step 1 of 3: uridine/cytidine kinase (EC 2.7.1.48). Genes: LEL_09402 (A0A168C1D5)
  uridine + ATP = UMP + ADP + H(+) [RHEA:16825]
  cytidine + ATP = CMP + ADP + H(+) [RHEA:24674]
